Polyprenyl Metabolism in Clavibacter michiganensis subsp sepedonicus ATCC 33113
Subsystem of EMBL GEMs Clavibacter michiganensis subsp sepedonicus ATCC 33113, a genome-scale metabolic model of Clavibacter michiganensis subsp sepedonicus ATCC 33113. It holds 4 reactions and 1 gene.
The model file names no subsystems; reactions are grouped by the subsystem or pathway that their identifiers have in BiGG, VMH, KEGG or MetaCyc, so a group may be only a fragment of its pathway.

- Farnesyl diphosphate + 7 Isopentenyl diphosphate => 7 Diphosphate + (E,E,E,E,E,E,E,Z,Z) Decaprenyl diphosphate in the cytosol. DCPDPS, no gene assigned.
- Isopentenyl diphosphate + (E,E,E,E,E,E,E,Z,Z) Decaprenyl diphosphate => Diphosphate + Undecaprenyl diphosphate in the cytosol. UDPDPS2, encoded by WP_012299071.1.
- Farnesyl diphosphate + 7 Isopentenyl diphosphate => 7 Diphosphate + All trans Decaprenyl diphosphate in the cytosol. Decaprenyl synthase (EC 2.5.1.91), no gene assigned.
- Isopentenyl diphosphate + All trans Decaprenyl diphosphate => Diphosphate + Undecaprenyl diphosphate in the cytosol. Undecaprenyl-diphosphate synthase, encoded by WP_012299071.1.